Non-phosphorylated Entner-Doudoroff pathway in Renibacterium salmoninarum ATCC 33209

Genome GCF_000018885.1 (Actinomycetota); 5 of 11 orthologous groups present.

- Gdh, Glucose 1-dehydrogenase (COG1063; EC 1.1.1.47): RSAL33209_RS05650 (WP_041685263.1, 348 aa), RSAL33209_RS12610 (WP_012246240.1, 348 aa), RSAL33209_RS13740 (WP_244862348.1, 343 aa)
  (1) D-glucose + NADP(+) = D-glucono-1,5-lactone + NADPH + H(+). (2) D-glucose + NAD(+) = D-glucono-1,5-lactone + NADH + H(+)
- Gld, Glucose 1-dehydrogenase (COG2303; EC 1.1.5.9): RSAL33209_RS18710 (WP_233494151.1, 306 aa), RSAL33209_RS18715 (WP_233494152.1, 203 aa)
  a quinone + D-glucose = D-glucono-1,5-lactone + a quinol
- GntK, Gluconate kinase (COG3265; EC 2.7.1.12): RSAL33209_RS08910 (WP_012245418.1, 174 aa)
  D-gluconate + ATP = 6-phospho-D-gluconate + ADP + H(+)
- Gad, Gluconate dehydratase (COG4948; EC 4.2.1.39): RSAL33209_RS05705 (WP_244862353.1, 374 aa), RSAL33209_RS11705 (WP_012246024.1, 334 aa), RSAL33209_RS15020 (WP_012246762.1, 410 aa)
  D-gluconate = 2-dehydro-3-deoxy-D-gluconate + H2O
- GarK, Glycerate 2-kinase (COG1929; EC 2.7.1.165): RSAL33209_RS15375 (WP_267895951.1, 336 aa)
  (R)-glycerate + ATP = (2R)-2-phosphoglycerate + ADP + H(+)
Not found in this genome: Gnl (COG3386), GntF (COG1070), CutA (COG1529), CutB (COG1319), CutC (COG2080), GckA (COG2379)
